Organism: Brassica rapa
Source: MapMan bin assignment (PLAZA 5.0)

Genes assigned to this bin (1):
- BraA08t32068Z

MapMan bin: Chromatin organisation > nucleosome remodeling > SWR1 chromatin remodeling complex > component ARP6
Identifier: 12.4.4.4
Parent bin: Chromatin organisation > nucleosome remodeling > SWR1 chromatin remodeling complex
